UDP-alpha-D-glucuronate biosynthesis in Aureliella helgolandensis

Class: Nucleotide-sugar biosynthesis. Proteins placed by automatic annotation (unreviewed entries).

Sub-pathway: UDP-alpha-D-glucuronate from UDP-alpha-D-glucose
Step 1 of 1: UDP-glucose 6-dehydrogenase (EC 1.1.1.22). Genes: tuaD (Q31a_49370, A0A518GD97), algD (Q31a_57060, A0A518GFH5)
  UDP-alpha-D-glucose + 2 NAD(+) + H2O = UDP-alpha-D-glucuronate + 2 NADH + 3 H(+) [RHEA:23596]
